Pathway: Homologous recombination - Oleiphilus messinensis
KEGG pathway ome03440
Organism: Oleiphilus messinensis (Prokaryotes > Bacteria > other Gammaproteobacteria > Oleiphilus)
The steps and any description are KEGG's general ones. This genome's genes are matched to them by orthology.
Class: Genetic Information Processing > Replication and repair

## Genes
- OLMES_1227: single-stranded-DNA-specific exonuclease RecJ [K07462; EC 3.1.-.-]
- OLMES_0715: single-stranded DNA-binding protein [K03111]
- recF (OLMES_0008): gap repair protein [K03629]
- OLMES_1248: DNA repair protein RecO [K03584]
- OLMES_3350: recombination protein RecR [K06187]
- OLMES_1989: recombinase A [K03553]
- OLMES_0963: DNA polymerase I [K02335; EC 2.7.7.7]
- ruvA (OLMES_2553): regulatory subunit of RuvABC resolvasome [K03550]
- ruvB (OLMES_2554): ATP-dependent DNA helicase component of RuvABC resolvasome [K03551; EC 5.6.2.4]
- ruvC (OLMES_2552): endonuclease component of RuvABC resolvasome [K01159; EC 3.1.21.10]
- OLMES_1366: ATP-dependent DNA helicase RecG [K03655; EC 5.6.2.4]
- OLMES_5050: exodeoxyribonuclease V subunit beta [K03582; EC 3.1.11.5]
- OLMES_5051: exodeoxyribonuclease V subunit gamma [K03583; EC 3.1.11.5]
- OLMES_5049: exodeoxyribonuclease V subunit alpha [K03581; EC 3.1.11.5]
- OLMES_3649: DNA polymerase III subunit alpha [K02337; EC 2.7.7.7]
- dnaN (OLMES_0002): DNA polymerase III subunit beta [K02338; EC 2.7.7.7]
- OLMES_3352: DNA polymerase III subunits gamma and tau [K02343; EC 2.7.7.7]
- OLMES_1859: DNA polymerase III subunit delta [K02340; EC 2.7.7.7]
- OLMES_3293: DNA polymerase III, delta'' subunit [K02341; EC 2.7.7.7]
- OLMES_0285: exonuclease family protein [K02342; EC 2.7.7.7]
- OLMES_3037: DNA polymerase III subunit epsilon [K02342; EC 2.7.7.7]
- OLMES_3743: exonuclease [K02342; EC 2.7.7.7]
- OLMES_3591: DNA polymerase III subunit chi [K02339; EC 2.7.7.7]
- OLMES_0781: primosome assembly protein PriA [K04066; EC 5.6.2.4]
